One subsystem of ecMitoYeast_batch_w_carriers (mitoYeast-GEM), a genome-scale metabolic model of Saccharomyces cerevisiae S288C: 45 reactions and 19 genes.

- D-erythrose 4-phosphate + H2O + phosphoenolpyruvate -> pmet_r_0042 in the cytoplasm. 3-deoxy-D-arabino-heptulosonate 7-phosphate synthetase (arm), encoded by ARO4 [YBR249C] or ARO3 [YDR035W].
- 2.2769e-06 holo_prot_P32449 + pmet_r_0042 -> 7-phospho-2-dehydro-3-deoxy-D-arabino-heptonic acid + phosphate in the cytoplasm. 3-deoxy-D-arabino-heptulosonate 7-phosphate synthetase (No1), encoded by ARO4 [YBR249C].
- 7-phospho-2-dehydro-3-deoxy-D-arabino-heptonic acid + 8.9606e-07 holo_prot_P08566 -> 3-dehydroquinate + phosphate in the cytoplasm. 3-dehydroquinate synthase (No1), encoded by ARO1 [YDR127W].
- 3-dehydroquinate + 8.9606e-07 holo_prot_P08566 -> 3-dehydroshikimate + H2O in the cytoplasm. 3-dehydroquinate dehydratase (No1), encoded by ARO1 [YDR127W].
- 3-dehydroshikimate + H+ + NADPH + 2.898e-06 holo_prot_P08566 -> NADP(+) + shikimate in the cytoplasm. shikimate dehydrogenase (No1), encoded by ARO1 [YDR127W].
- NADP(+) + prephenate + 1.0562e-05 holo_prot_P20049 -> 3-(4-hydroxyphenyl)pyruvate + CO2 + NADPH in the cytoplasm. prephenate dehydrogenase (NADP) (No1), encoded by TYR1 [YBR166C].
- 3-(4-hydroxyphenyl)pyruvate + L-glutamate + 2.3148e-07 holo_prot_P53090 -> 2-oxoglutarate + L-tyrosine in the cytoplasm. tyrosine transaminase (No1), encoded by ARO8 [YGL202W].
- 2-oxoglutarate + L-aspartate + 8.6266e-07 holo_prot_P23542 -> L-glutamate + oxaloacetate in the cytoplasm. aspartate transaminase (No1), encoded by AAT2 [YLR027C].
- 2-oxoadipic acid + L-glutamate -> pmet_r_0018 in the cytoplasm. 2-aminoadipate transaminase (arm), encoded by YER152C or ARO8 [YGL202W] or BNA3 [YJL060W].
- 1.8038e-07 holo_prot_P10356 + pmet_r_0018 -> 2-oxoglutarate + L-2-aminoadipate in the cytoplasm. 2-aminoadipate transaminase (No1), encoded by YER152C.
- 2-oxoglutarate + erythro-4-hydroxy-L-glutamic acid + 8.6266e-07 holo_prot_P23542 -> 4-hydroxy-2-oxoglutarate + L-glutamate in the cytoplasm. L-erythro-4-hydroxyglutamate:2-oxoglutarate aminotransferase (No1), encoded by AAT2 [YLR027C].
- 3-(imidazol-4-yl)-2-oxopropyl dihydrogen phosphate + L-glutamate + 8.9606e-08 holo_prot_P07172 -> 2-oxoglutarate + L-histidinol phosphate in the cytoplasm. histidinol-phosphate transaminase (No1), encoded by HIS5 [YIL116W].
- 2-oxoglutarate + L-phenylalanine + 2.3148e-07 holo_prot_P53090 -> keto-phenylpyruvate + L-glutamate in the cytoplasm. phenylalanine transaminase (No1), encoded by ARO8 [YGL202W].
- keto-phenylpyruvate + L-tryptophan + 7.9365e-07 holo_prot_P38840 -> indole-3-pyruvate + L-phenylalanine in the cytoplasm. tryptophan transaminase (No1), encoded by ARO9 [YHR137W].
- L-phenylalanine + pyruvate + 2.3148e-07 holo_prot_P38840 -> keto-phenylpyruvate + L-alanine in the cytoplasm. phenylalanine transaminase (No1), encoded by ARO9 [YHR137W].
- keto-phenylpyruvate + L-glutamate + 2.3148e-07 holo_prot_P53090 -> 2-oxoglutarate + L-phenylalanine in the cytoplasm. phenylalanine transaminase (reversible) (No1), encoded by ARO8 [YGL202W].
- 2-oxoglutarate + L-tryptophan + 7.9365e-07 holo_prot_P53090 -> indole-3-pyruvate + L-glutamate in the cytoplasm. tryptophan transaminase (No1), encoded by ARO8 [YGL202W].
- L-glutamate + oxaloacetate + 4.8393e-07 holo_prot_P23542 -> 2-oxoglutarate + L-aspartate in the cytoplasm. aspartate transaminase (reversible) (No1), encoded by AAT2 [YLR027C].
- 2-oxoglutarate + L-2-aminoadipate -> pmet_r_0018_REV in the cytoplasm. 2-aminoadipate transaminase (reversible) (arm), encoded by YER152C or ARO8 [YGL202W] or BNA3 [YJL060W].
- 9.992e-07 holo_prot_P10356 + pmet_r_0018_REV -> 2-oxoadipic acid + L-glutamate in the cytoplasm. 2-aminoadipate transaminase (reversible) (No1), encoded by YER152C.
- 9.992e-07 holo_prot_P53090 + pmet_r_0018_REV -> 2-oxoadipic acid + L-glutamate in the cytoplasm. 2-aminoadipate transaminase (reversible) (No2), encoded by ARO8 [YGL202W].
- 3.6216e-05 holo_prot_P47039 + pmet_r_0018_REV -> 2-oxoadipic acid + L-glutamate in the cytoplasm. 2-aminoadipate transaminase (reversible) (No3), encoded by BNA3 [YJL060W].
- 2-oxoglutarate + L-tyrosine + 5.5556e-07 holo_prot_P53090 -> 3-(4-hydroxyphenyl)pyruvate + L-glutamate in the cytoplasm. tyrosine transaminase (reversible) (No1), encoded by ARO8 [YGL202W].
- 3-(4-hydroxyphenyl)pyruvate + L-alanine + 1.8038e-07 holo_prot_P38840 -> L-tyrosine + pyruvate in the cytoplasm. tyrosine transaminase (No1), encoded by ARO9 [YHR137W].
- L-tyrosine + pyruvate + 5.5556e-07 holo_prot_P38840 -> 3-(4-hydroxyphenyl)pyruvate + L-alanine in the cytoplasm. tyrosine transaminase (reversible) (No1), encoded by ARO9 [YHR137W].
- keto-phenylpyruvate + L-alanine + 1.8038e-07 holo_prot_P38840 -> L-phenylalanine + pyruvate in the cytoplasm. phenylalanine transaminase (reversible) (No1), encoded by ARO9 [YHR137W].
- 2.3148e-07 holo_prot_P53090 + pmet_r_0018 -> 2-oxoglutarate + L-2-aminoadipate in the cytoplasm. 2-aminoadipate transaminase (No2), encoded by ARO8 [YGL202W].
- 1.8038e-07 holo_prot_P47039 + pmet_r_0018 -> 2-oxoglutarate + L-2-aminoadipate in the cytoplasm. 2-aminoadipate transaminase (No3), encoded by BNA3 [YJL060W].
- ATP + shikimate + 4.6296e-06 holo_prot_P08566 -> 3-phosphoshikimic acid + ADP + H+ in the cytoplasm. shikimate kinase (No1), encoded by ARO1 [YDR127W].
- 3-phosphoshikimic acid + phosphoenolpyruvate + 8.2672e-06 holo_prot_P08566 -> 5-O-(1-carboxyvinyl)-3-phosphoshikimic acid + phosphate in the cytoplasm. 3-phosphoshikimate 1-carboxyvinyltransferase (No1), encoded by ARO1 [YDR127W].
- 5-O-(1-carboxyvinyl)-3-phosphoshikimic acid + 0.00031928 holo_prot_P28777 -> chorismate + phosphate in the cytoplasm. chorismate synthase (No1), encoded by ARO2 [YGL148W].
- chorismate + L-glutamine + 0.00047893 holo_prot_P00899 + 0.00047893 holo_prot_P00937 -> anthranilate + H+ + L-glutamate + pyruvate in the cytoplasm. anthranilate synthase (No1), encoded by TRP2 [YER090W] and TRP3 [YKL211C].
- anthranilate + PRPP + 9.5785e-05 holo_prot_P07285 -> diphosphate + N-(5-phospho-beta-D-ribosyl)anthranilate in the cytoplasm. anthranilate phosphoribosyltransferase (No1), encoded by TRP4 [YDR354W].
- N-(5-phospho-beta-D-ribosyl)anthranilate + 4.0258e-06 holo_prot_P00912 -> 1-(2-carboxyphenylamino)-1-deoxy-D-ribulose 5-phosphate in the cytoplasm. phosphoribosylanthranilate isomerase (No1), encoded by TRP1 [YDR007W].
- 1-(2-carboxyphenylamino)-1-deoxy-D-ribulose 5-phosphate + H+ + 2.5025e-05 holo_prot_P00937 -> 1-C-(indol-3-yl)glycerol 3-phosphate + CO2 + H2O in the cytoplasm. indole-3-glycerol-phosphate synthase (No1), encoded by TRP3 [YKL211C].
- 1-C-(indol-3-yl)glycerol 3-phosphate + L-serine + 3.58076e-07 holo_prot_P00931 -> glyceraldehyde 3-phosphate + H2O + L-tryptophan in the cytoplasm. tryptophan synthase (indoleglycerol phosphate) (No1), encoded by TRP5 [YGL026C].
- chorismate + 7.6947e-07 holo_prot_P32178 -> prephenate in the cytoplasm. chorismate mutase (No1), encoded by ARO7 [YPR060C].
- H+ + prephenate + 1.4378e-07 holo_prot_P32452 -> CO2 + H2O + keto-phenylpyruvate in the cytoplasm. prephenate dehydratase (No1), encoded by PHA2 [YNL316C].
- 2.2769e-06 holo_prot_P14843 + pmet_r_0042 -> 7-phospho-2-dehydro-3-deoxy-D-arabino-heptonic acid + phosphate in the cytoplasm. 3-deoxy-D-arabino-heptulosonate 7-phosphate synthetase (No2), encoded by ARO3 [YDR035W].
- L-glutamate + oxaloacetate + 4.8393e-07 holo_prot_Q01802 -> 2-oxoglutarate + L-aspartate in the mitochondrion. aspartate transaminase (No1), encoded by AAT1 [YKL106W].
- 2-oxoglutarate + erythro-4-hydroxy-L-glutamic acid + 8.6266e-07 holo_prot_Q01802 -> 4-hydroxy-2-oxoglutarate + L-glutamate in the mitochondrion. L-erythro-4-hydroxyglutamate:2-oxoglutarate aminotransferase (No1), encoded by AAT1 [YKL106W].
- 2-oxoglutarate [peroxisome] + L-aspartate [peroxisome] + 8.6266e-07 holo_prot_P23542 [cytoplasm] -> L-glutamate [peroxisome] + oxaloacetate [peroxisome]. aspartate transaminase (No1), encoded by AAT2 [YLR027C].
- 3-(4-hydroxyphenyl)pyruvate [peroxisome] + L-glutamate [peroxisome] + 4.1459e-07 holo_prot_P23542 [cytoplasm] -> 2-oxoglutarate [peroxisome] + L-tyrosine [peroxisome]. tyrosine transaminase (No1), encoded by AAT2 [YLR027C].
- 2-oxoglutarate [peroxisome] + erythro-4-hydroxy-L-glutamic acid [peroxisome] + 8.6266e-07 holo_prot_P23542 [cytoplasm] -> 4-hydroxy-2-oxoglutarate [peroxisome] + L-glutamate [peroxisome]. L-erythro-4-hydroxyglutamate:2-oxoglutarate aminotransferase (No1), encoded by AAT2 [YLR027C].
- L-glutamate [peroxisome] + oxaloacetate [peroxisome] + 4.8393e-07 holo_prot_P23542 [cytoplasm] -> 2-oxoglutarate [peroxisome] + L-aspartate [peroxisome]. aspartate transaminase (reversible) (No1), encoded by AAT2 [YLR027C].

Subsystem: Phenylalanine, tyrosine and tryptophan biosynthesis